ROS detoxification in Helicobacter rodentium ATCC 700285
Subsystem of AGORA2 Helicobacter rodentium ATCC 700285, a genome-scale metabolic model of Helicobacter rodentium ATCC 700285, version 2.01. It holds 3 reactions and 5 genes.
Reactions are grouped by the subsystem they have in other AGORA2 strains.

1. Superoxide Dismutase, EC 1.15.1.1
   2 H+ + 2 superoxide -> Hydrogen peroxide + O2  (cytoplasm)
   Genes: BS85_RS0106995 or BS85_RS0107555
   KEGG R00275; MetaNetX MNXR104498

2. hydrogen peroxide reductase (thioredoxin), EC 1.11.1.7
   Hydrogen peroxide + Reduced thioredoxin -> 2 H2O + Oxidized thioredoxin  (cytoplasm)
   Genes: BS85_RS0106825 or trxA [BS85_RS0104165]
   MetaNetX MNXR84323

3. Hydrogen-Peroxide:Hydrogen-Peroxide Oxidoreductase Ec:1.11.1.6
   2 Hydrogen peroxide -> 2 H2O + O2  (cytoplasm)
   Genes: BS85_RS0101195
   MetaNetX MNXR1045

Genes: BS85_RS0106995, BS85_RS0107555, BS85_RS0106825, trxA, BS85_RS0101195